DNA replication in Pseudoduganella ginsengisoli

Class: Genetic information processing. Proteins placed by automatic annotation (unreviewed entries).

Member: ribonucleoside-diphosphate reductase (EC 1.17.4.1). Genes: GM668_02560 (A0A6L6PTX1), GM668_02555 (A0A6L6PWD7)
  a 2'-deoxyribonucleoside 5'-diphosphate + [thioredoxin]-disulfide + H2O = a ribonucleoside 5'-diphosphate + [thioredoxin]-dithiol [RHEA:23252]
